Cell wall organisation > sporopollenin > biosynthesis > tetraketide alpha-pyrone reductase (TKPR)
Oropetium thomaeum, MapMan bin assignment (PLAZA 5.0)

Identifier: 21.8.1.6
Parent bin: Cell wall organisation > sporopollenin > biosynthesis

Genes assigned to this bin (3):
- Ot_Chr9_g14796
- Ot_Chr3_g06997
- Ot_Chr2_gn32968
